DNA replication - Chloracidobacterium sp. MS 40/45
KEGG pathway chlo03030
Organism: Chloracidobacterium sp. MS 40/45 (Prokaryotes > Bacteria > Acidobacteriota > Chloracidobacterium)
Derived from the reference map by orthology, which does not show that the pathway is active here.
Class: Genetic Information Processing > Replication and repair

[Genes]
* J8C02_02655: hypothetical protein [K02342; EC 2.7.7.7]
* dnaE (J8C02_04530): DNA polymerase III subunit alpha [K02337; EC 2.7.7.7]
* dnaX (J8C02_03250): DNA polymerase III subunit gamma/tau [K02343; EC 2.7.7.7]
* holB (J8C02_03620): DNA polymerase III subunit delta' [K02341; EC 2.7.7.7]
* holA (J8C02_06255): DNA polymerase III subunit delta [K02340; EC 2.7.7.7]
* dnaN (J8C02_00470): DNA polymerase III subunit beta [K02338; EC 2.7.7.7]
* dnaB (J8C02_13110): replicative DNA helicase [K02314; EC 5.6.2.3]
* J8C02_00970: DNA primase [K02316; EC 2.7.7.101]
* ssb (J8C02_06130): single-stranded DNA-binding protein [K03111]
* J8C02_03705: ribonuclease HI [K03469; EC 3.1.26.4]
* J8C02_08200: ribonuclease HII [K03470; EC 3.1.26.4]
* ligA (J8C02_12965): NAD-dependent DNA ligase LigA [K01972; EC 6.5.1.2]
